Complex: Predicted complex CLP1-PCF11-PHLDA2-TSEN15 and others
Organism: Homo sapiens
Complex Portal accession: CPX-12075

Components:
PCF11 (Pre-mRNA cleavage complex 2 protein Pcf11, UniProt O94913)
PHLDA2 (Pleckstrin homology-like domain family A member 2, UniProt Q53GA4)
TSEN54 (tRNA-splicing endonuclease subunit Sen54, UniProt Q7Z6J9)
TSEN2 (tRNA-splicing endonuclease subunit Sen2, UniProt Q8NCE0)
TSEN15 (tRNA-splicing endonuclease subunit Sen15, UniProt Q8WW01)
CLP1 (Polyribonucleotide 5'-hydroxyl-kinase Clp1, UniProt Q92989)
TSEN34 (tRNA-splicing endonuclease subunit Sen34, UniProt Q9BSV6)

hu.MAP: huMAP3_06042.1
Evidence: machine learning method evidence used in automatic assertion (ECO:0008004)